# Phytohormone action > signalling peptides > NCRP (non-cysteine-rich-peptide) category > phytosulfokine activity

Organism: Carpinus fangiana
Source: MapMan bin assignment (PLAZA 5.0)

Phytohormone action > signalling peptides > NCRP (non-cysteine-rich-peptide) category > phytosulfokine activity > pythosulfokine precursor polypeptide (PSK) (4):
- Cfa004383
- Cfa010081
- Cfa004702
- Cfa013750

Phytohormone action > signalling peptides > NCRP (non-cysteine-rich-peptide) category > phytosulfokine activity > pythosulfokine peptide receptor (PSKR) (3):
Cfa020568 Cfa015116 Cfa005674

Identifier: 11.10.1.2
Parent bin: Phytohormone action > signalling peptides > NCRP (non-cysteine-rich-peptide) category
Child terms with annotated genes: Phytohormone action > signalling peptides > NCRP (non-cysteine-rich-peptide) category > phytosulfokine activity > pythosulfokine precursor polypeptide (PSK) (4); Phytohormone action > signalling peptides > NCRP (non-cysteine-rich-peptide) category > phytosulfokine activity > pythosulfokine peptide receptor (PSKR) (3)
